Phosphonate and phosphinate metabolism in Methylovorus sp. (strain MP688)
Subsystem of Path2Models BMID000000141357, a genome-scale metabolic model of Methylovorus sp. (strain MP688). It holds 2 reactions and 2 genes.
The model assigns no subsystems; reactions are grouped by the KEGG pathway of their KEGG reaction, so a group may be only a fragment of its pathway. Arrows are two-way because the pipeline did not curate directions.

- H2O + hydrogen phosphonatoacetate(2-) <-> H(+) + acetate + phosphate in the intracellular. Phosphonoacetate phosphonohydrolase (EC 3.11.1.2), encoded by MPQ_1947. KEGG R00318.
- kegg_C20440 + H2O <-> alpha-D-ribose 1,5-bisphosphate in the intracellular. alpha-D-Ribose-1,2-cyclic-phosphate-5-phosphate + H2O <=> D-Ribose 1,5-bisphosphate (EC 3.1.4.55), encoded by MPQ_1450. KEGG R10205.

Genes: MPQ_1947, MPQ_1450